AGORA2 Flavonifractor plautii ERR1022446: Pentose phosphate pathway
Organism: Flavonifractor plautii ERR1022446
13 reactions and 19 genes.

1. Deoxyribokinase (DRBK), EC 2.7.1.15
   ATP + 2-deoxy-D-ribose => 2-deoxy-D-ribose 5-phosphate(2-) + ADP + proton  (cytosol)
   Genes: ERR1022446.contigs.RAST.CDS.861
   Rhea 30874; KEGG R02750; MetaNetX MNXR97781

2. 2-Deoxy-D-ribose-5-phosphate acetaldehyde-lyase (DRPAr), EC 4.1.2.4
   2-deoxy-D-ribose 5-phosphate(2-) <=> Acetaldehyde + Glyceraldehyde 3-phosphate  (cytosol)
   Genes: ERR1022446.contigs.RAST.CDS.2061
   MetaNetX MNXR50871

3. 2-dehydro-3-deoxy-D-gluconate-6-phosphate (EDA_R), EC 4.1.2.14
   2-Dehydro-3-deoxy-D-gluconate 6-phosphate <=> Glyceraldehyde 3-phosphate + Pyruvate  (cytosol)
   Genes: (ERR1022446.contigs.RAST.CDS.1421 or ERR1022446.contigs.RAST.CDS.1109) and (ERR1022446.contigs.RAST.CDS.1109 or ERR1022446.contigs.RAST.CDS.1421)
   MetaNetX MNXR55318

4. Transketolase (TKT1), EC 2.2.1.1
   alpha-D-Ribose 5-phosphate + D-xylulose 5-phosphate(2-) <=> Glyceraldehyde 3-phosphate + Sedoheptulose 7-phosphate  (cytosol)
   Genes: (ERR1022446.contigs.RAST.CDS.1524 or ERR1022446.contigs.RAST.CDS.243) or (ERR1022446.contigs.RAST.CDS.1523 or ERR1022446.contigs.RAST.CDS.242)
   MetaNetX MNXR104868

5. Transketolase (TKT2), EC 2.2.1.1
   D-Erythrose 4-phosphate + D-xylulose 5-phosphate(2-) <=> D-Fructose 6-phosphate + Glyceraldehyde 3-phosphate  (cytosol)
   Genes: (ERR1022446.contigs.RAST.CDS.243 or ERR1022446.contigs.RAST.CDS.1524) or (ERR1022446.contigs.RAST.CDS.242 or ERR1022446.contigs.RAST.CDS.1523)
   KEGG R01830; MetaNetX MNXR104869

6. ATPSedoheptulose 7-phosphate 1-phosphotransferase (PFK_3), EC 2.7.1.11
   ATP + Sedoheptulose 7-phosphate => ADP + proton + Sedoheptulose 1,7-bisphosphate  (cytosol)
   Genes: ERR1022446.contigs.RAST.CDS.1769 or ERR1022446.contigs.RAST.CDS.1638 or ERR1022446.contigs.RAST.CDS.1536 or ERR1022446.contigs.RAST.CDS.3838
   MetaNetX MNXR4174

7. Sedoheptulose 1,7-bisphosphate D-glyceraldehyde-3-phosphate-lyase (FBA3), EC 4.1.2.13
   Sedoheptulose 1,7-bisphosphate <=> Dihydroxyacetone phosphate + D-Erythrose 4-phosphate  (cytosol)
   Genes: ERR1022446.contigs.RAST.CDS.2391 or ERR1022446.contigs.RAST.CDS.3839
   MetaNetX MNXR2186

8. Ribokinase (RBK), EC 2.7.1.15
   ATP + D-ribose => ADP + proton + alpha-D-Ribose 5-phosphate  (cytosol)
   Genes: ERR1022446.contigs.RAST.CDS.861
   MetaNetX MNXR103431

9. Phosphoribosylpyrophosphate Synthetase (PRPPS), EC 2.7.6.1
   ATP + alpha-D-Ribose 5-phosphate <=> AMP + proton + 5-Phospho-alpha-D-ribose 1-diphosphate  (cytosol)
   Genes: ERR1022446.contigs.RAST.CDS.3059
   MetaNetX MNXR103215

10. Ribose-5-Phosphate Isomerase (RPI), EC 5.3.1.6
   alpha-D-Ribose 5-phosphate <=> D-ribulose 5-phosphate(2-)  (cytosol)
   Genes: ERR1022446.contigs.RAST.CDS.3250
   MetaNetX MNXR104084

11. Ribulose 5-Phosphate 3-Epimerase (RPE), EC 5.1.3.1
   D-ribulose 5-phosphate(2-) <=> D-xylulose 5-phosphate(2-)  (cytosol)
   Genes: ERR1022446.contigs.RAST.CDS.2874
   KEGG R01529; MetaNetX MNXR104083

12. D-Xylulose 5-phosphate D-glyceraldehyde-3-phosphate-lyase (XU5PG3PL), EC 4.1.2.22
   hydrogenphosphate + D-xylulose 5-phosphate(2-) => Acetyl phosphate + Glyceraldehyde 3-phosphate + Water  (cytosol)
   Genes: ERR1022446.contigs.RAST.CDS.2333
   MetaNetX MNXR79509

13. Xylulokinase (XYLK), EC 2.7.1.17
   ATP + D-xylulose => ADP + proton + D-xylulose 5-phosphate(2-)  (cytosol)
   Genes: ERR1022446.contigs.RAST.CDS.1422
   KEGG R01639; MetaNetX MNXR105255

Genes: ERR1022446.contigs.RAST.CDS.861, ERR1022446.contigs.RAST.CDS.2061, ERR1022446.contigs.RAST.CDS.1421, ERR1022446.contigs.RAST.CDS.1109, ERR1022446.contigs.RAST.CDS.2391, ERR1022446.contigs.RAST.CDS.3839, ERR1022446.contigs.RAST.CDS.1769, ERR1022446.contigs.RAST.CDS.1638, ERR1022446.contigs.RAST.CDS.1536, ERR1022446.contigs.RAST.CDS.3838, ERR1022446.contigs.RAST.CDS.3059, ERR1022446.contigs.RAST.CDS.2874, ERR1022446.contigs.RAST.CDS.3250, ERR1022446.contigs.RAST.CDS.1524, ERR1022446.contigs.RAST.CDS.243, ERR1022446.contigs.RAST.CDS.1523, ERR1022446.contigs.RAST.CDS.242, ERR1022446.contigs.RAST.CDS.2333, ERR1022446.contigs.RAST.CDS.1422